A KEGG organism pathway
Organism: Modestobacter italicus (Prokaryotes > Bacteria > Actinomycetota > Modestobacter)
The steps and any description are KEGG's general ones. This genome's genes are matched to them by orthology.

## Genes
- rpsA (MODMU_3380): 30S ribosomal protein S1 [K02945]
- rpsB (MODMU_4400): 30S ribosomal protein S2 [K02967]
- rpsC (MODMU_4913): 30S ribosomal protein S3 [K02982]
- rpsD (MODMU_4892): 30S ribosomal protein S4 [K02986]
- rpsD (MODMU_2577): 30S ribosomal protein S4 [K02986]
- rpsE (MODMU_4902): 30S ribosomal subunit protein S5 [K02988]
- rpsF (MODMU_5568): 30S ribosomal protein S6 [K02990]
- rpsG (MODMU_4923): 30S ribosomal subunit protein S7 [K02992]
- rpsH (MODMU_4905): 30S ribosomal protein S8 [K02994]
- rpsI (MODMU_4876): 30S ribosomal protein S9 [K02996]
- rpsJ (MODMU_4920): 30S ribosomal subunit protein S10 [K02946]
- rpsK (MODMU_4893): 30S ribosomal subunit protein S11 [K02948]
- rpsL (MODMU_4924): 30S ribosomal subunit protein S12 [K02950]
- rpsM (MODMU_4894): 30S ribosomal subunit protein S13 [K02952]
- rpsZ (MODMU_4906): 30S ribosomal protein S14 type Z [K02954]
- rpsO (MODMU_4364): 30S ribosomal subunit protein S15 [K02956]
- rpsP (MODMU_4420): 30S ribosomal protein S16 [K02959]
- rpsQ (MODMU_4910): 30S ribosomal protein S17 [K02961]
- rpsR (MODMU_5566): 30S ribosomal subunit protein S18 [K02963]
- rpsS (MODMU_4915): 30S ribosomal subunit protein S19 [K02965]
- rpsT (MODMU_1742): 30S ribosomal protein S20 [K02968]
- rplA (MODMU_4934): 50S ribosomal subunit protein L1 [K02863]
- rplB (MODMU_4916): 50S ribosomal subunit protein L2 [K02886]
- rplC (MODMU_4919): 50S ribosomal subunit protein L3 [K02906]
- rplD (MODMU_4918): 50S ribosomal protein L4 [K02926]
- rplE (MODMU_4907): 50S ribosomal subunit protein L5 [K02931]
- rplF (MODMU_4904): 50S ribosomal subunit protein L6 [K02933]
- rplL (MODMU_4932): 50S ribosomal subunit protein L7/L12 [K02935]
- rplI (MODMU_5565): 50S ribosomal protein L9 [K02939]
- rplJ (MODMU_4933): 50S ribosomal protein L10 [K02864]
- rplK (MODMU_4935): 50S ribosomal subunit protein L11 [K02867]
- rplM (MODMU_4877): 50S ribosomal subunit protein L13 [K02871]
- rplN (MODMU_4909): 50S ribosomal subunit protein L14 [K02874]
- rplO (MODMU_4900): 50S ribosomal subunit protein L15 [K02876]
- rplP (MODMU_4912): 50S ribosomal subunit protein L16 [K02878]
- rplQ (MODMU_4890): 50S ribosomal protein L17 [K02879]
- rplR (MODMU_4903): 50S ribosomal subunit protein L18 [K02881]
- rplS (MODMU_4415): 50S ribosomal protein L19 [K02884]
- rplT (MODMU_3225): 50S ribosomal subunit protein L20 [K02887]
- rplU (MODMU_1723): 50S ribosomal protein L21 [K02888]
- rplV (MODMU_4914): LSU ribosomal protein L22P [K02890]
- rplW (MODMU_4917): 50S ribosomal subunit protein L23 [K02892]
- rplX (MODMU_4908): 50S ribosomal subunit protein L24 [K02895]
- rplY (MODMU_0954): 50S ribosomal protein L25 [K02897]
- rpmA (MODMU_1724): 50S ribosomal subunit protein L27 [K02899]
- rpmB (MODMU_4446): 50S ribosomal protein L28 [K02902]
- rpmC (MODMU_4911): 50S ribosomal protein L29 [K02904]
- rpmD (MODMU_4901): 50S ribosomal protein L30 [K02907]
- rpmE (MODMU_4554): 50S ribosomal protein L31 [K02909]
- ykgM (MODMU_5380): Ribosomal protein L31 [K02909]
- rpmF (MODMU_4439): 50S ribosomal protein L32 2 [K02911]
- rpmG (MODMU_4942): 50S ribosomal protein L33 2 [K02913]
- rpmH (MODMU_5597): 50S ribosomal subunit protein L34 [K02914]
- rpmI (MODMU_3226): 50S ribosomal protein L35 [K02916]
- rpmJ (MODMU_4895): 50S ribosomal protein L36 [K02919]
- MODMU_16s_rRNA_1: ribosomal RNA 16S ribosomal RNA [K01977]
- MODMU_16s_rRNA_3: ribosomal RNA 16S ribosomal RNA [K01977]
- MODMU_16s_rRNA_2: ribosomal RNA 16S ribosomal RNA [K01977]
- MODMU_23s_rRNA_2: ribosomal RNA 23S ribosomal RNA [K01980]
- MODMU_23s_rRNA_3: ribosomal RNA 23S ribosomal RNA [K01980]
- MODMU_23s_rRNA_1: ribosomal RNA 23S ribosomal RNA [K01980]
- MODMU_5s_rRNA_1: ribosomal RNA 5S ribosomal RNA [K01985]
- MODMU_5s_rRNA_3: ribosomal RNA 5S ribosomal RNA [K01985]
- MODMU_5s_rRNA_2: ribosomal RNA 5S ribosomal RNA [K01985]

The pathway described above: Ribosome - Modestobacter italicus
KEGG pathway mmar03010
Class: Genetic Information Processing > Translation
